Organism: Anaeromyxobacter dehalogenans 2CP-1, genome GCF_000022145.1 (Myxococcota); 6 of 9 orthologous groups of one pathway present.

- SecA, Preprotein translocase subunit SecA (COG0653): A2CP1_RS03855 (WP_174315300.1, 945 aa)
- SecE, Preprotein translocase subunit SecE (COG0690): A2CP1_RS11885 (WP_012633520.1, 130 aa)
- SecY, Preprotein translocase subunit SecY (COG0201): A2CP1_RS10235 (WP_012633251.1, 447 aa)
- Srp, Signal recognition particle GTPase Srp/Ffh (COG0541): A2CP1_RS17370 (WP_015934585.1, 550 aa)
- FtsY, Signal recognition particle GTPase FtsY (COG0552): A2CP1_RS03525 (WP_012632095.1, 469 aa)
- YidC, Membrane protein insertase Oxa1/YidC/SpoIIIJ (COG0706): A2CP1_RS22685 (WP_015935506.1, 546 aa)
Not found in this genome: SecB (COG1952), SecG (COG1314), Oxa1 (COG1422)

Pathway or system: Sec pathway.
